A KEGG organism pathway
Organism: Bacteroidales bacterium CF (Prokaryotes > Bacteria > Bacteroidota > unclassified Bacteroidales)
Derived from the reference map by orthology, which does not show that the pathway is active here.

Genes:
* rpoD (BRDCF_p959): RNA polymerase sigma factor rpoD [K03086]
* rpoN (BRDCF_p287): RNA polymerase sigma-54 factor [K03092]

Name of this pathway: Flagellar assembly - Bacteroidales bacterium CF
KEGG pathway bacc02040
Class: Cellular Processes > Cell motility
